Acetyl-CoA biosynthesis in Photobacterium galatheae

Class: Metabolic intermediate biosynthesis. Proteins placed by automatic annotation (unreviewed entries).

Sub-pathway: acetyl-CoA from acetate
Step 1 of 2: acetate kinase (EC 2.7.2.1). Genes: ackA (EA58_19405, A0A066RR02), ackA (EA58_01880, A0A066RRG2)
  acetate + ATP = acetyl phosphate + ADP [RHEA:11352]
Step 2 of 2: phosphate acetyltransferase (EC 2.3.1.8). Genes: EA58_01875 (A0A066RZY7)
  acetyl-CoA + phosphate = acetyl phosphate + CoA [RHEA:19521]
